EMBL GEMs Microbacterium maritypicum MF109: genome-scale metabolic model of Microbacterium maritypicum MF109
Built automatically with CarveMe from the RefSeq genome (Machado et al. 2018, PMID 30192979).

The model has 1423 reactions, 1017 metabolites and 775 genes. Metabolites by compartment: cytosol 739, periplasm 145, extracellular space 133.
The model file names no subsystems; reactions are grouped by the subsystem or pathway that their identifiers have in BiGG, VMH, KEGG or MetaCyc, so a group may be only a fragment of its pathway.

Subsystems (reactions, genes):
- Exchange and demand reactions: 131, 0
- Transport, Inner Membrane: 117, 73
- Cofactor and Prosthetic Group Biosynthesis: 104, 87
- Cell Envelope Biosynthesis: 98, 34
- Alternate Carbon Metabolism: 90, 85
- Nucleotide Salvage Pathway: 88, 53
- Transport: 78, 96
- Glycerophospholipid metabolism: 62, 13
- Membrane Lipid Metabolism: 51, 18
- Transport, Outer Membrane Porin: 48, 1
- Transport, extracellular: 40, 33
- Arginine and proline metabolism: 31, 28
- Inorganic Ion Transport and Metabolism: 31, 18
- Glycolysis / Gluconeogenesis: 24, 40
- Reactions with no subsystem: 22, 13
- Purine and Pyrimidine Biosynthesis: 21, 24
- Tyrosine, Tryptophan, and Phenylalanine Metabolism: 19, 22
- Valine, leucine, and isoleucine metabolism: 18, 15
- Oxidative Phosphorylation: 18, 18
- Methionine Metabolism: 17, 15
- Citric Acid Cycle: 14, 18
- Histidine metabolism: 14, 16
- Threonine and Lysine Metabolism: 13, 20
- Pentose phosphate pathway: 12, 10
- Folate Metabolism: 12, 9
- Glycine and Serine Metabolism: 11, 11
- Pyruvate metabolism: 10, 8
- Cysteine Metabolism: 9, 12
- Transport, Outer Membrane: 9, 1
- PHAs Metabolism: 8, 1
- 4 hydroxyphenylacetate catabolism: 7, 8
- Amino acids and related molecules: 6, 6
- Vitamins and Cofactor Biosynthesis: 6, 4
- Alanine and Aspartate Metabolism: 6, 9
- Carbohydrates and related molecules: 6, 3
- Nitrogen metabolism: 6, 4
- Lysine metabolism: 6, 6
- Anaplerotic Reactions: 6, 6
- Aromatic Compounds Degradation, Toluene Pathway: 5, 4
- Lipids: 5, 3
- Murein Recycling: 5, 3
- Fatty Acid Metabolism: 5, 1
- Glutamate metabolism: 5, 6
- Amino Acid Metabolism: 4, 6
- Sulfur metabolism: 4, 2
- Polyprenyl Metabolism: 4, 1
- Glycine, serine, alanine, and threonine metabolism: 4, 3
- Lipopolysaccharide Biosynthesis / Recycling: 4, 0
- Aromatic Acid Breakdown: 3, 3
- Fatty Acid Degradation: 3, 6
- TCA cycle: 3, 5
- Glycerolipid metabolism: 3, 6
- Starch and sucrose metabolism: 3, 4
- Fatty acid activation: 3, 5
- Fructose and mannose metabolism: 3, 3
- Phosphate and sulfur: 3, 1
- Central Metabolism: 3, 5
- Fatty acid synthesis: 3, 2
- Propanoate metabolism: 2, 2
- Nucleotide Metabolism: 2, 2
- Nucleotides: 2, 0
- Purine metabolism: 2, 0
- Methylglyoxal Metabolism: 2, 5
- Glycine, serine and threonine metabolism: 2, 3
- Alternate Carbon and Nitrogen source, Amines and Polyamines Metabolism: 2, 2
- Butanoate metabolism: 2, 2
- Riboflavin metabolism: 2, 2
- Galactose metabolism: 2, 0
- Glucan Metabolism: 2, 2
- Glyoxylate and dicarboxylate metabolism: 2, 4
- Tyrosine metabolism: 2, 3
- NAD Metabolism: 2, 2
- Biomass and maintenance functions: 2, 3
- Gluconeogenesis: 2, 4
- Respiration: 2, 2
- Xylan Metabolism: 2, 2
- Benzoate degradation: 1, 1
- Urea cycle and metabolism of amino groups: 1, 1
- Aminosugars metabolism: 1, 1
- Vitamins & Cofactor Biosynthesis: 1, 1
- IMP Biosynthesis: 1, 2
- Redox Metabolism: 1, 3
- Ubiquinone Biosynthesis: 1, 1
- Starch metabolism: 1, 1
- Urea cycle/amino group metabolism: 1, 2
- Cellulose Metabolism: 1, 0
- Other Amino Acid Metabolism: 1, 2
- Pyrimidine metabolism: 1, 1
- Folate biosynthesis: 1, 1
- UTP/CTP de novo Synthesis: 1, 1
- Phenylacetyl-CoA pathway: 1, 3
- Valine, leucine and isoleucine degradation: 1, 0
- Membrane bioenergetics: 1, 0
- One carbon pool by folate: 1, 1
- Putative Transporters: 1, 1
- Glyoxylate Metabolism: 1, 1
- Glycogen Metabolism: 1, 1
- Glutathione metabolism: 1, 1
- Fatty acid elongation: 1, 2
- Channel-type facilitator: 1, 4
- Laminarine Metabolism: 1, 2
- 1 2 Propanediol Catabolism: 1, 1
- Inositol Metabolism: 1, 1
- Energy Metabolism: 1, 2
- Nicotinate and nicotinamide metabolism: 1, 1
- Other: 1, 0
- Photorespiration/Glyoxylate Degredation: 1, 0
- Phenylalanine metabolism: 1, 5
- CoA Biosynthesis: 1, 1
- Alternate Carbon source: 1, 1
- Secondary transporters: 1, 1
- Cofactor Metabolism: 1, 1
- Oxidoreduction of electron transfer metabolites: 1, 1
- FUM transport: 1, 1
- Lipopolysaccharide biosynthesis: 1, 1
- Cofactor and Prosthetic Group Metabolism: 1, 4
- Thiamine metabolism: 1, 0
- Tryptophan metabolism: 1, 2
- Aminosugar metabolism: 1, 1

Biomass reaction Biomass reaction: 0.000215957 10-Formyltetrahydrofolate + 0.497466 L-Alanine + 0.000215957 S-Adenosyl-L-methionine + 0.286451 L-Arginine + 0.233442 L-Asparagine + 0.233442 L-Aspartate + 52.4155 ATP + 0.00504062 Calcium + 0.00504062 Chloride + 0.000557809 Coenzyme A + 9.68419e-05 Co2+ + 0.129292 CTP + 0.000686609 Cu2+ + 0.0886878 L-Cysteine + 0.0253397 DATP + 0.0261638 DCTP + 0.0261638 DGTP + 0.0253397 DTTP + 0.000215957 Flavin adenine dinucleotide oxidized + 0.00650293 Fe2+ + 0.00756142 Fe3+ + 0.254849 L-Glutamine + 0.254849 L-Glutamate + 0.59329 Glycine + 0.208303 GTP + 47.0666 H2O + 0.0917461 L-Histidine + 0.281354 L-Isoleucine + 0.189029 Potassium + 0.436303 L-Leucine + 0.332324 L-Lysine + 0.148832 L-Methionine + 0.00840103 Magnesium + 0.000215957 5,10-Methylenetetrahydrofolate + 0.000669178 Mn2+ + 9.68419e-05 Menaquinol 8 + 0.00177318 Nicotinamide adenine dinucleotide + 0.000432883 Nicotinamide adenine dinucleotide phosphate + 0.179414 L-Phenylalanine + 0.214074 L-Proline + 0.000215957 Pyridoxal 5'-phosphate + 0.000215957 Riboflavin + 0.208977 L-Serine + 0.004201 Sulfate + 0.000215957 5,6,7,8-Tetrahydrofolate + 0.000215957 Thiamine diphosphate + 0.245675 L-Threonine + 0.0550478 L-Tryptophan + 0.133541 L-Tyrosine + 0.0968419 Undecaprenyl-diphospho-N-acetylmuramoyl-(N-acetylglucosamine)-L-ala-D-glu-meso-2,6-diaminopimeloyl-D-ala-D-ala + 0.139553 UTP + 0.409798 L-Valine + 0.000330231 Zinc => 52.2462 ADP + 52.2462 H+ + 52.242 Phosphate + 0.749462 Diphosphate